Pathway: Pyrimidine metabolism - Megasphaera sueciensis
KEGG pathway msue00240
Organism: Megasphaera sueciensis (Prokaryotes > Bacteria > other Bacillota > Megasphaera)
Genes are placed on KEGG's reference pathway by orthology. The organism may not use every step.
Only part of this genome's gene assignments is listed here.
Class: Metabolism > Nucleotide metabolism

[Reactions]
* Orotate + 5-Phospho-alpha-D-ribose 1-diphosphate <=> Orotidine 5'-phosphate. Orotidine 5'-phosphate + Diphosphate <=> Orotate + 5-Phospho-alpha-D-ribose 1-diphosphate (R01870, EC 2.4.2.10). Catalysed by orotate phosphoribosyltransferase: pyrE (NXG62_08065).
